Propanoate metabolism - Pseudomonas triclosanedens
KEGG pathway ptrl00640
Organism: Pseudomonas triclosanedens (Prokaryotes > Bacteria > other Gammaproteobacteria > Pseudomonas)
Projected from a reference pathway through KEGG orthologs, so not all of it need apply to this organism.
Class: Metabolism > Carbohydrate metabolism

Methylcitrate cycle (module M00982, complete in this genome):
(1) Oxaloacetate + Propanoyl-CoA <=> 2-Methylcitrate. 2-Methylcitrate + CoA <=> Propanoyl-CoA + Oxaloacetate + H2O (R00931, EC 2.3.3.5). Catalysed by 2-methylcitrate synthase: prpC (OU419_04465).
(2) 2-Methylcitrate => 2-Methyl-trans-aconitate. 2-Methylcitrate <=> 2-Methyl-trans-aconitate + H2O (R11263, EC 4.2.1.117). Catalysed by 2-methylcitrate dehydratase (2-methyl-trans-aconitate forming): acnD (OU419_04460).
(3) 2-Methyl-trans-aconitate <=> (Z)-But-2-ene-1,2,3-tricarboxylate (R11264, EC 5.3.3.-). Catalysed by 2-methylaconitate isomerase: prpF (OU419_04455).
(4) (Z)-But-2-ene-1,2,3-tricarboxylate <=> (2S,3R)-3-Hydroxybutane-1,2,3-tricarboxylate. (2S,3R)-3-Hydroxybutane-1,2,3-tricarboxylate <=> (Z)-But-2-ene-1,2,3-tricarboxylate + H2O (R04425, EC 4.2.1.99). Catalysed by aconitate hydratase 2 / 2-methylisocitrate dehydratase: acnB (OU419_11965).
(5) (2S,3R)-3-Hydroxybutane-1,2,3-tricarboxylate <=> Succinate. (2S,3R)-3-Hydroxybutane-1,2,3-tricarboxylate <=> Pyruvate + Succinate (R00409, EC 4.1.3.30). Catalysed by methylisocitrate lyase: prpB (OU419_04470).
(6) Succinate => Fumarate. Quinone + Succinate <=> Hydroquinone + Fumarate (R02164, EC 1.3.5.1). Catalysed by succinate dehydrogenase flavoprotein subunit: sdhA (OU419_17400); succinate dehydrogenase iron-sulfur subunit: OU419_17395; succinate dehydrogenase cytochrome b subunit: sdhC (OU419_17410); succinate dehydrogenase membrane anchor subunit: sdhD (OU419_17405).
(7) Fumarate => (S)-Malate. (S)-Malate <=> Fumarate + H2O (R01082, EC 4.2.1.2). Catalysed by fumarate hydratase, class I: OU419_23285; fumarate hydratase, class II: OU419_20580.
(8) (S)-Malate => Oxaloacetate. (S)-Malate + Quinone <=> Oxaloacetate + Hydroquinone (R00361, EC 1.1.5.4). Catalysed by malate dehydrogenase (quinone): mqo (OU419_15360), mqo (OU419_23130).

Further reactions:
  Propanoyl-CoA <=> Propenoyl-CoA. Electron-transferring flavoprotein + Propanoyl-CoA <=> Reduced electron-transferring flavoprotein + Propenoyl-CoA (R04432, EC 1.3.8.1). Catalysed by butyryl-CoA dehydrogenase: OU419_12925.
  Propenoyl-CoA <=> 3-Hydroxypropionyl-CoA. 3-Hydroxypropionyl-CoA <=> Propenoyl-CoA + H2O (R03045, EC 4.2.1.17). Catalysed by enoyl-CoA hydratase: OU419_06690, OU419_13190; 3-hydroxyacyl-CoA dehydrogenase / enoyl-CoA hydratase / 3-hydroxybutyryl-CoA epimerase: OU419_11695; 3-hydroxyacyl-CoA dehydrogenase / enoyl-CoA hydratase / 3-hydroxybutyryl-CoA epimerase / enoyl-CoA isomerase: fadB (OU419_19625).
  3-Oxopropanoate => Acetyl-CoA. 3-Oxopropanoate + CoA + NAD+ <=> Acetyl-CoA + CO2 + NADH + H+ (R00705, EC 1.2.1.18, 1.2.1.27). Catalysed by malonate-semialdehyde dehydrogenase (acetylating) / methylmalonate-semialdehyde dehydrogenase: OU419_15835, OU419_00655.
  3-Oxopropanoate => Acetyl-CoA. 3-Oxopropanoate + CoA + NADP+ <=> Acetyl-CoA + CO2 + NADPH + H+ (R00706, EC 1.2.1.18). Catalysed by malonate-semialdehyde dehydrogenase (acetylating) / methylmalonate-semialdehyde dehydrogenase: OU419_15835, OU419_00655.
  Propanoyl-CoA <=> Propionyladenylate. Propionyladenylate + CoA <=> AMP + Propanoyl-CoA (R00926, EC 6.2.1.1, 6.2.1.17). Catalysed by acetyl-CoA synthetase: acs (OU419_09540), OU419_12910, acs (OU419_24135); propionyl-CoA synthetase: OU419_04635.
  Propionyladenylate <=> Propanoate. ATP + Propanoate <=> Diphosphate + Propionyladenylate (R01354, EC 6.2.1.1, 6.2.1.17). Catalysed by acetyl-CoA synthetase: acs, OU419_12910; propionyl-CoA synthetase: OU419_04635.
  Propanoate <=> Propanoyl-CoA. ATP + Propanoate + CoA <=> ADP + Orthophosphate + Propanoyl-CoA (R00920, EC 6.2.1.13). Catalysed by acetate---CoA ligase (ADP-forming): OU419_28460.
  Propanoyl phosphate <=> Propanoyl-CoA. Propanoyl-CoA + Orthophosphate <=> Propanoyl phosphate + CoA (R00921, EC 2.3.1.8). Catalysed by phosphate acetyltransferase: pta (OU419_22965).
  Thiamin diphosphate + 2-Oxobutanoate => 2-(alpha-Hydroxypropyl)thiamine diphosphate. 2-Oxobutanoate + Thiamin diphosphate <=> 2-(alpha-Hydroxypropyl)thiamine diphosphate + CO2 (R10996, EC 1.2.4.4). Catalysed by 2-oxoisovalerate dehydrogenase E1 component subunit alpha: OU419_13080; 2-oxoisovalerate dehydrogenase E1 component subunit beta: OU419_13075.
  2-(alpha-Hydroxypropyl)thiamine diphosphate + Enzyme N6-(lipoyl)lysine <=> Enzyme N6-(S-propyldihydrolipoyl)lysine + Thiamin diphosphate (R10997, EC 1.2.4.4). Catalysed by 2-oxoisovalerate dehydrogenase E1 component subunit alpha: OU419_13080; 2-oxoisovalerate dehydrogenase E1 component subunit beta: OU419_13075.
  Enzyme N6-(S-propyldihydrolipoyl)lysine => Enzyme N6-(dihydrolipoyl)lysine + Propanoyl-CoA. Propanoyl-CoA + Enzyme N6-(dihydrolipoyl)lysine <=> CoA + Enzyme N6-(S-propyldihydrolipoyl)lysine (R10998, EC 2.3.1.168). Catalysed by 2-oxoisovalerate dehydrogenase E2 component (dihydrolipoyl transacylase): OU419_13070.
  Enzyme N6-(dihydrolipoyl)lysine => Enzyme N6-(lipoyl)lysine. Enzyme N6-(dihydrolipoyl)lysine + NAD+ <=> Enzyme N6-(lipoyl)lysine + NADH + H+ (R07618, EC 1.8.1.4). Catalysed by dihydrolipoyl dehydrogenase: lpdA (OU419_12280), lpdA (OU419_13065), lpdA (OU419_17380).
  Propanoate <=> Propanoyl phosphate. ATP + Propanoate <=> ADP + Propanoyl phosphate (R01353, EC 2.7.2.1). Catalysed by acetate kinase: OU419_22960.
  Propenoyl-CoA => Propanoyl-CoA. Propanoyl-CoA + NADP+ <=> Propenoyl-CoA + NADPH + H+ (R00919, EC 1.3.1.-). Catalysed by acrylyl-CoA reductase (NADPH): OU419_12180.
  3-Oxopropanoate <=> beta-Alanine. L-Alanine + 3-Oxopropanoate <=> Pyruvate + beta-Alanine (R00907, EC 2.6.1.18). Catalysed by beta-alanine--pyruvate transaminase: OU419_00645.
  Acetyl-CoA => Malonyl-CoA. ATP + Acetyl-CoA + HCO3- <=> ADP + Orthophosphate + Malonyl-CoA (R00742, EC 6.4.1.2). Catalysed by acetyl-CoA carboxylase, biotin carboxylase subunit: accC (OU419_24910); acetyl-CoA carboxylase carboxyl transferase subunit alpha: accA (OU419_21265); acetyl-CoA carboxylase carboxyl transferase subunit beta: accD (OU419_20055); acetyl-CoA carboxylase biotin carboxyl carrier protein: accB (OU419_24905).
  Malonyl-CoA => Acetyl-CoA. Malonyl-CoA <=> Acetyl-CoA + CO2 (R00233, EC 4.1.1.9). Catalysed by malonyl-CoA decarboxylase: OU419_01775.
  (S)-Methylmalonate semialdehyde => Propanoyl-CoA. (S)-Methylmalonate semialdehyde + CoA + NAD+ <=> Propanoyl-CoA + CO2 + NADH + H+ (R00935, EC 1.2.1.27). Catalysed by malonate-semialdehyde dehydrogenase (acetylating) / methylmalonate-semialdehyde dehydrogenase: OU419_15835, OU419_00655.
  Succinate <=> Succinyl-CoA. ATP + Succinate + CoA <=> ADP + Orthophosphate + Succinyl-CoA (R00405, EC 6.2.1.5). Catalysed by succinyl-CoA synthetase alpha subunit: sucD (OU419_17370); succinyl-CoA synthetase beta subunit: sucC (OU419_17375).

Compounds on the reference map, across all species:
Acetyl-CoA; Succinate; Thiamin diphosphate; Malonyl-CoA; Succinyl-CoA; beta-Alanine; Propanoyl-CoA; 2-Oxobutanoate; Glycerone phosphate; Propanoate; (S)-Lactate; 3-Oxopropanoate; (S)-Lactaldehyde; Propanal; Acrylic acid; Methylglyoxal; Propane-1,2-diol; (S)-Methylmalonyl-CoA; Propynoate; Lactoyl-CoA; Propenoyl-CoA; 3-Hydroxypropanoate; (R)-Methylmalonyl-CoA; Methylmalonate; 2-Methylcitrate; beta-Alanyl-CoA; Propanoyl phosphate; (Z)-But-2-ene-1,2,3-tricarboxylate; (2S,3R)-3-Hydroxybutane-1,2,3-tricarboxylate; Hydroxyacetone; 3-Hydroxypropionyl-CoA; Propane-1-ol; Propionyladenylate; 2-Hydroxybutanoic acid; 3-Oxopropionyl-CoA; (S)-Methylmalonate semialdehyde; Enzyme N6-(lipoyl)lysine; Enzyme N6-(dihydrolipoyl)lysine; 2-(alpha-Hydroxypropyl)thiamine diphosphate; Enzyme N6-(S-propyldihydrolipoyl)lysine; 2-Methyl-trans-aconitate

Modules complete in this genome:
  Methylcitrate cycle (M00982)

Related pathways:
  Glycolysis / Gluconeogenesis; Citrate cycle (TCA cycle); Glycine, serine and threonine metabolism; Cysteine and methionine metabolism; Valine, leucine and isoleucine degradation; beta-Alanine metabolism; Pyruvate metabolism; C5-Branched dibasic acid metabolism; Pantothenate and CoA biosynthesis
